# Alox12b
Organism: Mus musculus (translated from human by orthology)
Identifier: O70582
Protein name: Arachidonate 12-lipoxygenase, 12R-type

Regulation collected from pathway and interaction resources:
1. Signalling regulators without a cited paper, each activates Alox12b: Il12b, Il12rb1, Il23a, Il23r, Jak2, Tyk2 [Wang]